L-histidine degradation into L-glutamate in Arenimonas malthae CC-JY-1

Class: Amino-acid degradation. Proteins placed by automatic annotation (unreviewed entries).

Sub-pathway: N-formimidoyl-L-glutamate from L-histidine
Step 2 of 3: urocanate hydratase (EC 4.2.1.49). Genes: hutU (N790_06460, A0A091BCE4)
  4-imidazolone-5-propanoate = trans-urocanate + H2O [RHEA:13101]
Step 3 of 3: imidazolonepropionase (EC 3.5.2.7). Genes: hutI (N790_06440, A0A091BVV7)
  4-imidazolone-5-propanoate + H2O = N-formimidoyl-L-glutamate [RHEA:23660]
